Prostaglandin biosynthesis in Labrus bergylta

Class: Lipid metabolism. Proteins placed by automatic annotation (unreviewed entries).

Member. Genes: ENSLBEG00000027881.1 (A0A3Q3H1L6)
  (9Z,12Z)-octadecadienoate + AH2 + O2 = (13S)-hydroxy-(9Z,11E)-octadecadienoate + A + H2O [RHEA:75451]
  (9Z,12Z)-octadecadienoate + AH2 + O2 = (13R)-hydroxy-(9Z,11E)-octadecadienoate + A + H2O [RHEA:75455]
  (9Z,12Z)-octadecadienoate + AH2 + O2 = (9S)-hydroxy-(10E,12Z)-octadecadienoate + A + H2O [RHEA:75459]
  (9Z,12Z)-octadecadienoate + AH2 + O2 = (9R)-hydroxy-(10E,12Z)-octadecadienoate + A + H2O [RHEA:75447]
Member. Genes: ENSLBEG00000026283.1 (A0A3Q3GMB0)
  (9Z,12Z)-octadecadienoate + AH2 + O2 = (9S)-hydroxy-(10E,12Z)-octadecadienoate + A + H2O [RHEA:75459]
  (9Z,12Z)-octadecadienoate + AH2 + O2 = (9R)-hydroxy-(10E,12Z)-octadecadienoate + A + H2O [RHEA:75447]
  (9Z,12Z)-octadecadienoate + AH2 + O2 = (13S)-hydroxy-(9Z,11E)-octadecadienoate + A + H2O [RHEA:75451]
  (9Z,12Z)-octadecadienoate + AH2 + O2 = (13R)-hydroxy-(9Z,11E)-octadecadienoate + A + H2O [RHEA:75455]
Other members. Genes: ENSLBEG00000026719.1 (A0A3Q3GQC4)
